Methylglyoxal degradation in Martinezella hainanensis

Class: Secondary metabolite metabolism. Proteins placed by automatic annotation (unreviewed entries).

Sub-pathway: (R)-lactate from methylglyoxal
Step 2 of 2: hydroxyacylglutathione hydrolase (EC 3.1.2.6). Genes: gloB (GA0061100_104551, A0A1C3V7R3)
  an S-(2-hydroxyacyl)glutathione + H2O = a 2-hydroxy carboxylate + glutathione + H(+) [RHEA:21864]
